Organism: Carica papaya
Source: MapMan bin assignment (PLAZA 5.0)

Genes assigned to this bin (1):
- Cpa.g.sc91.11

MapMan bin: RNA biosynthesis > RNA polymerase II-dependent transcription > upstream transcription pausing > regulatory protein (BDR)
Identifier: 15.3.7.1
Parent bin: RNA biosynthesis > RNA polymerase II-dependent transcription > upstream transcription pausing
